AGORA2 Megamonas funiformis YIT 11815: Glycolysis/gluconeogenesis
Organism: Megamonas funiformis YIT 11815
28 reactions and 33 genes.
Reactions are grouped by the subsystem they have in other AGORA2 strains.

1. 6-phospho-beta-glucosidase (6PHBG), EC 3.2.1.86
   H2O + Salicin 6-phosphate → 2-(Hydroxymethyl)phenol + D-Glucose 6-phosphate  (cytoplasm)
   Genes: g.27486.CDS.1111

2. alpha-D-Glucose 6-phosphate ketol-isomerase (G6PI), EC 5.3.1.9
   D-Glucose 6-phosphate ⇌ beta-D-glucose 6-phosphate  (cytoplasm)
   Genes: g.27486.CDS.2388

3. beta-D-Glucose 6-phosphate ketol-isomerase (G6PI3), EC 5.3.1.9
   beta-D-glucose 6-phosphate ⇌ D-Fructose 6-phosphate  (cytoplasm)
   Genes: g.27486.CDS.2388

4. Phosphofructokinase (PFK), EC 2.7.1.11
   ATP + D-Fructose 6-phosphate → ADP + D-Fructose 1,6-bisphosphate + H+  (cytoplasm)
   Genes: 742816.3.1396_22.peg or 742816.3.1721_22.peg

5. Fructose-Bisphosphate Aldolase (FBA), EC 4.1.2.13
   D-Fructose 1,6-bisphosphate ⇌ Dihydroxyacetone phosphate + Glyceraldehyde 3-phosphate  (cytoplasm)
   Genes: 742816.3.1204_5.peg or 742816.3.1321_5.peg or 742816.3.1675_5.peg or 742816.3.875_5.peg

6. Triose-Phosphate Isomerase (TPI), EC 5.3.1.1
   Dihydroxyacetone phosphate ⇌ Glyceraldehyde 3-phosphate  (cytoplasm)
   Genes: 742816.3.671_45.peg

7. Glyceraldehyde-3-Phosphate Dehydrogenase (GAPD), EC 1.2.1.12, 1.2.1.59
   Glyceraldehyde 3-phosphate + NAD+ + phosphate ⇌ 3-Phospho-D-glyceroyl phosphate + H+ + NADH  (cytoplasm)
   Genes: 742816.3.673_11.peg

8. Acylphosphatase (ACYP), EC 3.6.1.7
   3-Phospho-D-glyceroyl phosphate + H2O → 3-Phospho-D-glycerate + H+ + phosphate  (cytoplasm)
   Genes: g.27486.CDS.247

9. Phosphoglycerate Kinase (PGK), EC 2.7.2.3
   3-Phospho-D-glycerate + ATP ⇌ 3-Phospho-D-glyceroyl phosphate + ADP  (cytoplasm)
   Genes: 742816.3.672_30.peg

10. Diphosphoglyceromutase (DPGM), EC 5.4.2.4
   3-Phospho-D-glyceroyl phosphate ⇌ 2,3-bisphosphonato-D-glycerate(5-) + H+  (cytoplasm)
   Genes: g.27486.CDS.2325 or g.27486.CDS.1272

11. Phosphoglycerate Mutase (PGM), EC 5.4.2.1, 5.4.2.11, 5.4.2.12
   D-Glycerate 2-phosphate ⇌ 3-Phospho-D-glycerate  (cytoplasm)

12. Fructose-Bisphosphatase (FBP), EC 3.1.3.11
   D-Fructose 1,6-bisphosphate + H2O → D-Fructose 6-phosphate + phosphate  (cytoplasm)
   Genes: 742816.3.1608_9.peg

13. Glucose-6-Phosphate Isomerase (PGI), EC 5.3.1.9
   D-Glucose 6-phosphate ⇌ D-Fructose 6-phosphate  (cytoplasm)
   Genes: 742816.3.2045_27.peg

14. Phosphoglucomutase (PGMT), EC 5.4.2.2, 5.4.2.5, 5.4.2.8
   D-Glucose 1-phosphate ⇌ D-Glucose 6-phosphate  (cytoplasm)

15. Salicin 6 phosphate glucohydrolase (6PHBG2), EC 3.2.1.86
   H2O + Salicin 6-phosphate → 2-(Hydroxymethyl)phenol + beta-D-glucose 6-phosphate  (cytoplasm)
   Genes: g.27486.CDS.1111 or g.27486.CDS.1111

16. Arbutin 6-phosphate glucohydrolase (AB6PGH), EC 3.2.1.86
   Arbutin 6-phosphate + H2O → D-Glucose 6-phosphate + Hydroquinone  (cytoplasm)
   Genes: g.27486.CDS.1111

17. Arbutin 6-phosphate glucohydrolase (AB6PGH2), EC 3.2.1.86
   Arbutin 6-phosphate + H2O → beta-D-glucose 6-phosphate + Hydroquinone  (cytoplasm)
   Genes: g.27486.CDS.1111 or g.27486.CDS.1111

18. alcohol dehydrogenase (ethanol) (ALCD2x), EC 1.1.1.1, 1.1.1.71
   Ethanol + NAD+ ⇌ Acetaldehyde + H+ + NADH  (cytoplasm)
   Genes: g.27486.CDS.2099 or g.27486.CDS.1540 or g.27486.CDS.2099 or g.27486.CDS.1540

19. 6-phospho-beta-glucosidase (BGLA1), EC 3.2.1.86
   6-Phospho-beta-D-glucosyl-(1,4)-D-glucose + H2O → D-Glucose 6-phosphate + D-glucose  (cytoplasm)
   Genes: g.27486.CDS.1111 or g.27486.CDS.1111

20. aldose 1-epimerase (glucose), reversible (GALM1r), EC 5.1.3.3
   beta D-glucose ⇌ D-glucose  (cytoplasm)
   Genes: g.27486.CDS.2101

21. Hexokinase (D-Glucose:ATP) (HEX1), EC 2.7.1.1, 2.7.1.2
   ATP + D-glucose → ADP + D-Glucose 6-phosphate + H+  (cytoplasm)
   Genes: 742816.3.peg.1795

22. Enolase (ENO), EC 4.2.1.11
   D-Glycerate 2-phosphate ⇌ H2O + Phosphoenolpyruvate  (cytoplasm)
   Genes: 742816.3.666_3.peg

23. Pyruvate Kinase (PYK), EC 2.7.1.40
   ADP + H+ + Phosphoenolpyruvate → ATP + Pyruvate  (cytoplasm)
   Genes: 742816.3.667_36.peg

24. L-Lactate Dehydrogenase (LDH_L), EC 1.1.1.27
   L-lactate + NAD+ ⇌ H+ + NADH + Pyruvate  (cytoplasm)
   Genes: g.27486.CDS.1321 or g.27486.CDS.2340 or g.27486.CDS.2396 or g.27486.CDS.1321 or g.27486.CDS.2396 or g.27486.CDS.2340

25. fructose-1-phosphate kinase (FRUK), EC 2.7.1.56
   ATP + D-Fructose 1-phosphate → ADP + D-Fructose 1,6-bisphosphate + H+  (cytoplasm)
   Genes: 742816.3.peg.1635

26. glucose-1-phosphate adenylyltransferase (GLGC), EC 2.7.7.27
   ATP + D-Glucose 1-phosphate + H+ → ADP alpha-D-glucoside(2-) + Diphosphate  (cytoplasm)
   Genes: g.27486.CDS.2030 and g.27486.CDS.2296

27. pyruvate dehydrogenase (dihydrolipoamide dehydrogenase) (PDHc), EC 1.8.1.4
   dihydrolipoamide + NAD+ → H+ + lipoamide + NADH  (cytoplasm)
   Genes: g.27486.CDS.2180

28. Phosphofructokinase (PFK_2), EC 2.7.1.11
   ATP + D-Tagatose 6-phosphate → ADP + H+ + D-Tagatose 1,6-biphosphate  (cytoplasm)
   Genes: (g.27486.CDS.1854 and unknown gene) or g.27486.CDS.1244 or g.27486.CDS.947 or g.27486.CDS.1422

Genes: g.27486.CDS.1111, g.27486.CDS.247, g.27486.CDS.2099, g.27486.CDS.1540, g.27486.CDS.2325, g.27486.CDS.1272, 742816.3.666_3.peg, 742816.3.1204_5.peg, 742816.3.1321_5.peg, 742816.3.1675_5.peg, 742816.3.875_5.peg, 742816.3.1608_9.peg, 742816.3.peg.1635, g.27486.CDS.2388, g.27486.CDS.2101, 742816.3.673_11.peg, g.27486.CDS.2030, g.27486.CDS.2296, 742816.3.peg.1795, g.27486.CDS.1321, g.27486.CDS.2340, g.27486.CDS.2396, g.27486.CDS.2180, 742816.3.1396_22.peg, 742816.3.1721_22.peg, g.27486.CDS.1854, g.27486.CDS.1244, g.27486.CDS.947, g.27486.CDS.1422, 742816.3.2045_27.peg, 742816.3.672_30.peg, 742816.3.667_36.peg, 742816.3.671_45.peg